1,4-dihydroxy-2-naphthoate biosynthesis in Actinomadura litoris

Class: Quinol/quinone metabolism. Proteins placed by automatic annotation (unreviewed entries).

Sub-pathway: 1,4-dihydroxy-2-naphthoate from chorismate
Step 2 of 7: 2-succinyl-5-enolpyruvyl-6-hydroxy-3-cyclohexene-1-carboxylic-acid synthase (EC 2.2.1.9). Genes: menD (GNZ18_11845, A0A7K1KYJ7)
  isochorismate + 2-oxoglutarate + H(+) = 5-enolpyruvoyl-6-hydroxy-2-succinyl-cyclohex-3-ene-1-carboxylate + CO2 [RHEA:25593]
Step 4 of 7: o-succinylbenzoate synthase (EC 4.2.1.113). Genes: menC (GNZ18_11840, A0A7K1KYK6)
  (1R,6R)-6-hydroxy-2-succinyl-cyclohexa-2,4-diene-1-carboxylate = 2-succinylbenzoate + H2O [RHEA:10196]
Step 6 of 7: 1,4-dihydroxy-2-naphthoyl-CoA synthase (EC 4.1.3.36). Genes: menB (GNZ18_11835, A0A7K1KYJ4)
  2-succinylbenzoyl-CoA + H(+) = 1,4-dihydroxy-2-naphthoyl-CoA + H2O [RHEA:26562]
